Organism: Pseudomonas laurylsulfatiphila. Proteins placed by automatic annotation (unreviewed entries).

Sub-pathway: 3,4-dihydroxybenzoate from 3-dehydroquinate
Step 2 of 2: 3-dehydroshikimate dehydratase (EC 4.2.1.118). Genes: CD175_28375 (A0A2S6FDQ0)
  3-dehydroshikimate = 3,4-dihydroxybenzoate + H2O [RHEA:24848]

Pathway: 3,4-dihydroxybenzoate biosynthesis (aromatic compound metabolism) in Pseudomonas laurylsulfatiphila.
